Pathway: DNA replication - Vibrio fluvialis
KEGG pathway vfl03030
Organism: Vibrio fluvialis (Prokaryotes > Bacteria > other Gammaproteobacteria > Vibrio)
Derived from the reference map by orthology, which does not show that the pathway is active here.
Only part of this genome's gene assignments is listed here.
Class: Genetic Information Processing > Replication and repair

[Genes]
* ligA (AL536_16340): NAD-dependent DNA ligase LigA [K01972; EC 6.5.1.2]
* AL536_18980: replicative DNA helicase [K02314; EC 5.6.2.3]
* AL536_18215: DNA primase [K02316; EC 2.7.7.101]
* AL536_20700: DNA polymerase I [K02335; EC 2.7.7.7]
* AL536_09205: DNA polymerase III subunit alpha [K02337; EC 2.7.7.7]
* AL536_20255: DNA polymerase III subunit beta [K02338; EC 2.7.7.7]
* AL536_07725: DNA polymerase III subunit chi [K02339; EC 2.7.7.7]
* AL536_16420: DNA polymerase III subunit delta [K02340; EC 2.7.7.7]
* holB (AL536_10510): DNA polymerase III subunit delta' [K02341; EC 2.7.7.7]
* AL536_00290: 3'-5' exonuclease [K02342; EC 2.7.7.7]
* AL536_01070: DNA polymerase III subunit epsilon [K02342; EC 2.7.7.7]
* AL536_09260: DNA polymerase III subunit epsilon [K02342; EC 2.7.7.7]
* AL536_12835: 3'-5' exonuclease [K02342; EC 2.7.7.7]
* AL536_13540: 3'-5' exonuclease [K02342; EC 2.7.7.7]
* AL536_19430: 3'-5' exonuclease [K02342; EC 2.7.7.7]
* AL536_15850: DNA polymerase III subunit gamma/tau [K02343; EC 2.7.7.7]
* AL536_08565: DNA polymerase III subunit psi [K02344; EC 2.7.7.7]
* AL536_04140: ribonuclease H [K03469; EC 3.1.26.4]
* AL536_09255: ribonuclease HI [K03469; EC 3.1.26.4]
* AL536_16920: ribonuclease H [K03469; EC 3.1.26.4]
* AL536_21015: ribonuclease H [K03469; EC 3.1.26.4]
* AL536_09200: ribonuclease HII [K03470; EC 3.1.26.4]
